MapMan bin: Protein translocation > nucleus > nuclear pore complex (NPC) > central subcomplex > nucleoporin (NUP58)
Species: Arabidopsis thaliana
Database: MapMan bin assignment (MapMan store resource 532)
Identifier: 23.5.1.6.3
Parent bin: Protein translocation > nucleus > nuclear pore complex (NPC) > central subcomplex

Genes assigned to this bin (1):
- AT4G37130 (hydroxyproline-rich glycoprotein family protein)
